Peptidoglycan biosynthesis in Litorivivens lipolytica

Class: Cell wall biogenesis. Proteins placed by automatic annotation (unreviewed entries).

Member: D-alanine--D-alanine ligase (EC 6.3.2.4). Genes: ddl (FHR99_001311, A0A7W4Z6L6)
  2 D-alanine + ATP = D-alanyl-D-alanine + ADP + phosphate + H(+) [RHEA:11224]
Member: UDP-N-acetylmuramate dehydrogenase (EC 1.3.1.98). Genes: murB (FHR99_000544, A0A7W4Z4N7)
  UDP-N-acetyl-alpha-D-muramate + NADP(+) = UDP-N-acetyl-3-O-(1-carboxyvinyl)-alpha-D-glucosamine + NADPH + H(+) [RHEA:12248]
Member: glutamate racemase (EC 5.1.1.3). Genes: murI (FHR99_001510, A0A7W4W4I4)
  L-glutamate = D-glutamate [RHEA:12813]
Member: UDP-N-acetylmuramoyl-L-alanine--D-glutamate ligase (EC 6.3.2.9). Genes: murD (FHR99_001315, A0A7W4W464)
  UDP-N-acetyl-alpha-D-muramoyl-L-alanine + D-glutamate + ATP = UDP-N-acetyl-alpha-D-muramoyl-L-alanyl-D-glutamate + ADP + phosphate + H(+) [RHEA:16429]
Member: UDP-N-acetylglucosamine 1-carboxyvinyltransferase (EC 2.5.1.7). Genes: murA (FHR99_001341, A0A7W4Z6M7)
  phosphoenolpyruvate + UDP-N-acetyl-alpha-D-glucosamine = UDP-N-acetyl-3-O-(1-carboxyvinyl)-alpha-D-glucosamine + phosphate [RHEA:18681]
Member: UDP-N-acetylmuramate--L-alanine ligase (EC 6.3.2.8). Genes: murC (FHR99_001312, A0A7W4W422)
  UDP-N-acetyl-alpha-D-muramate + L-alanine + ATP = UDP-N-acetyl-alpha-D-muramoyl-L-alanine + ADP + phosphate + H(+) [RHEA:23372]
Member: UDP-N-acetylmuramoyl-L-alanyl-D-glutamate--2,6-diaminopimelate ligase (EC 6.3.2.13). Genes: murE (FHR99_001318, A0A7W4W596)
  UDP-N-acetyl-alpha-D-muramoyl-L-alanyl-D-glutamate + meso-2,6-diaminopimelate + ATP = UDP-N-acetyl-alpha-D-muramoyl-L-alanyl-gamma-D-glutamyl-meso-2,6-diaminopimelate + ADP + phosphate + H(+) [RHEA:23676]
Member: peptidoglycan glycosyltransferase (EC 2.4.99.28). Genes: ftsW (FHR99_001314, A0A7W4W419), mrdB (FHR99_001422, A0A7W4W4A6), FHR99_002036 (A0A7W4W5F2), FHR99_002427 (A0A7W4W629)
  [GlcNAc-(1->4)-Mur2Ac(oyl-L-Ala-gamma-D-Glu-L-Lys-D-Ala-D-Ala)](n)-di-trans,octa-cis-undecaprenyl diphosphate + beta-D-GlcNAc-(1->4)-Mur2Ac(oyl-L-Ala-gamma-D-Glu-L-Lys-D-Ala-D-Ala)-di-trans,octa-cis-undecaprenyl diphosphate = [GlcNAc-(1->4)-Mur2Ac(oyl-L-Ala-gamma-D-Glu-L-Lys-D-Ala-D-Ala)](n+1)-di-trans,octa-cis-undecaprenyl diphosphate + di-trans,octa-cis-undecaprenyl diphosphate + H(+) [RHEA:23708]
Member: UDP-N-acetylmuramoyl-tripeptide--D-alanyl-D-alanine ligase (EC 6.3.2.10). Genes: murF (FHR99_001317, A0A7W4W436)
  D-alanyl-D-alanine + UDP-N-acetyl-alpha-D-muramoyl-L-alanyl-gamma-D-glutamyl-meso-2,6-diaminopimelate + ATP = UDP-N-acetyl-alpha-D-muramoyl-L-alanyl-gamma-D-glutamyl-meso-2,6-diaminopimeloyl-D-alanyl-D-alanine + ADP + phosphate + H(+) [RHEA:28374]
Member: phospho-N-acetylmuramoyl-pentapeptide-transferase (EC 2.7.8.13). Genes: mraY (FHR99_001316, A0A7W4W427)
  UDP-N-acetyl-alpha-D-muramoyl-L-alanyl-gamma-D-glutamyl-meso-2,6-diaminopimeloyl-D-alanyl-D-alanine + di-trans,octa-cis-undecaprenyl phosphate = di-trans,octa-cis-undecaprenyl diphospho-N-acetyl-alpha-D-muramoyl-L-alanyl-D-glutamyl-meso-2,6-diaminopimeloyl-D-alanyl-D-alanine + UMP [RHEA:28386]
Member: undecaprenyldiphospho-muramoylpentapeptide beta-N-acetylglucosaminyltransferase (EC 2.4.1.227). Genes: murG (FHR99_001313, A0A7W4W438)
  di-trans,octa-cis-undecaprenyl diphospho-N-acetyl-alpha-D-muramoyl-L-alanyl-D-glutamyl-meso-2,6-diaminopimeloyl-D-alanyl-D-alanine + UDP-N-acetyl-alpha-D-glucosamine = di-trans,octa-cis-undecaprenyl diphospho-[N-acetyl-alpha-D-glucosaminyl-(1->4)]-N-acetyl-alpha-D-muramoyl-L-alanyl-D-glutamyl-meso-2,6-diaminopimeloyl-D-alanyl-D-alanine + UDP + H(+) [RHEA:31227]
Other members. Genes: FHR99_001419 (A0A7W4W493), ftsI (FHR99_001319, A0A7W4W4M3), mrdA (FHR99_001423, A0A7W4W5G7), murJ (FHR99_002011, A0A7W4W5J3), FHR99_000707 (A0A7W4Z617)
